Organism: Oryza sativa Japonica Group

Receptors in cell-cell communication lists:
C7J409: listed by PlantPhoneDB; from orthologs
Os01g0364100: listed by PlantPhoneDB; from orthologs
Os02g0111600: listed by PlantPhoneDB; from orthologs
Os02g0807800: listed by PlantPhoneDB; from orthologs
Os03g0225700: listed by PlantPhoneDB; from orthologs
Os06g0170100: listed by PlantPhoneDB; from orthologs
Os06g0705200: listed by PlantPhoneDB; from orthologs
Os09g0561600: listed by PlantPhoneDB; from orthologs
Os09g0562600: listed by PlantPhoneDB; from orthologs
Q0DJ78: listed by PlantPhoneDB; from orthologs
Q0J111: listed by PlantPhoneDB; from orthologs
Q0J4N7: listed by PlantPhoneDB; from orthologs
Q0J9H6: listed by PlantPhoneDB; from orthologs
Q5VSC1: listed by PlantPhoneDB; from orthologs
Q5W6V9: listed by PlantPhoneDB; from orthologs
Q5Z8A9: listed by PlantPhoneDB; from orthologs
Q5Z8U0: listed by PlantPhoneDB; from orthologs
Q653C0: listed by PlantPhoneDB; from orthologs
Q653D0: listed by PlantPhoneDB; from orthologs
Q653D1: listed by PlantPhoneDB; from orthologs
Q6K1S9: listed by PlantPhoneDB; from orthologs
Q6K4J3: listed by PlantPhoneDB; from orthologs
Q6Z8Y6: listed by PlantPhoneDB; from orthologs
Q6ZK05: listed by PlantPhoneDB; from orthologs
Q6ZK06: listed by PlantPhoneDB; from orthologs
Q7XKV8: listed by PlantPhoneDB; from orthologs
Q7XMP2: listed by PlantPhoneDB; from orthologs
Q84SY9: listed by PlantPhoneDB; from orthologs

Ligand: Q0JQH1